Organism: Caenorhabditis elegans

Inferred computationally, by protein orthology, from the curated human pathway; names of forms and residue numbers follow that pathway's proteins.

Steps (the source gives no order):

Step 1. GABRR pentamers:GABA transports extracellular Cl- to cytosol
Cl- [extracellular region] → Cl- [cytosol]
Enzyme or catalyst: GABRR pentamers:GABA [plasma membrane], chloride channel activity
Where:
  GABRR pentamers:GABA = complex of GABRR pentamers, GABA
  GABRR pentamers = any of GABRR1 pentamer, GABRR2 pentamer, GABRR3 pentamer
  GABRR1 pentamer = complex of 5 Homologues of GABRR1
  Homologues of GABRR1 = any of lgc-38(22-479), unc-49(22-479), exp-1, lgc-34(22-479), gab-1, lgc-43(22-479), lgc-35(22-479)
  GABRR2 pentamer = complex of 5 Homologues of GABRR2
  Homologues of GABRR2 = any of lgc-38(21-465), unc-49(21-465), exp-1, lgc-34(21-465), gab-1, lgc-43(21-465), lgc-35(21-465)
  GABRR3 pentamer = complex of 5 Homologues of GABRR3
  Homologues of GABRR3 = any of lgc-38(25-467), unc-49(25-467), exp-1, lgc-34(25-467), gab-1, lgc-43(25-467), lgc-35(25-467)
  GABA = gamma-aminobutyric acid zwitterion
References, PMID: 1315307, 1849271, 10542332, 17398006

Step 2. GABR heteropentamers:GABA transport Cl- from extracellular region to cytosol
Cl- [extracellular region] → Cl- [cytosol]
Enzyme or catalyst: GABR heteropentamers:GABA [plasma membrane], chloride channel activity
Where:
  GABR heteropentamers:GABA = complex of GABA, GABR heteropentamers
  GABR heteropentamers = any of 2GABRA:2GABRB:GABRG, 2GABRA:GABRB:GABRG:GABRQ
  2GABRA:2GABRB:GABRG = complex of 2 GABRAs, GABRGs, 2 GABRBs
  GABRAs = any of Homologues of GABRA1, lgc-36(29-492), Homologues of GABRA2, Homologues of GABRA5, Homologues of GABRA6
  Homologues of GABRA1 = any of lgc-37(28-456), lgc-36(28-456)
  Homologues of GABRA2 = any of lgc-37(29-451), lgc-36(29-451)
  Homologues of GABRA5 = any of lgc-37(32-462), lgc-36(32-462)
  Homologues of GABRA6 = any of lgc-37(20-453), lgc-36(20-453)
  GABRGs = any of Homologues of GABRG2, Homologues of GABRG3
  Homologues of GABRG2 = any of lgc-37(40-475), lgc-36(40-475)
  Homologues of GABRG3 = any of lgc-37(18-467), lgc-36(18-467)
  GABRBs = any of Homologues of GABRB1, gab-1, Homologues of GABRB3
  Homologues of GABRB1 = any of lgc-38(26-474), unc-49(26-474), exp-1, lgc-34(26-474), gab-1, lgc-43(26-474), lgc-35(26-474)
  Homologues of GABRB3 = any of lgc-38(26-473), unc-49(26-473), exp-1, lgc-34(26-473), gab-1, lgc-43(26-473), lgc-35(26-473)
  2GABRA:GABRB:GABRG:GABRQ = complex of Homologues of GABRQ, 2 GABRAs, GABRGs, GABRBs
  Homologues of GABRQ = any of lgc-38(22-632), unc-49(22-632), exp-1, lgc-34(22-632), gab-1, lgc-43(22-632), lgc-35(22-632)
References, PMID: 8719416, 15024690, 1664410, 10449790, 8391122, 19828786, 17364682, 18382465, 1321750, 8719414, 2847710, 8382267, 2465923, 8264558, 8632757

Participating genes (sub-pathways included) (28): acy-1, acy-2, acy-3, acy-4, exp-1, gab-1, gbb-1, gbb-2, gpa-16, gpa-18, gpa-4, gpa-5, gpa-6, gpb-1, gpb-2, gpc-1, gpc-2, gsa-1, irk-1, irk-2, irk-3, lgc-34, lgc-35, lgc-36, lgc-37, lgc-38, lgc-43, unc-49

Pathway: GABA receptor activation
Reactome R-CEL-977443; GO: chemical synaptic transmission (GO:0007268)

Part of: Neurotransmitter receptors and postsynaptic signal transmission
Child pathways:
- GABA B receptor activation

References, PMID: 15269338, 17364682, 20655485, 20655481, 11283747